Glycolysis / Gluconeogenesis in Bifidobacterium aesculapii DSM 26737
Subsystem of EMBL GEMs Bifidobacterium aesculapii DSM 26737, a genome-scale metabolic model of Bifidobacterium aesculapii DSM 26737. It holds 19 reactions and 22 genes.
The model file names no subsystems; reactions are grouped by the subsystem or pathway that their identifiers have in BiGG, VMH, KEGG or MetaCyc, so a group may be only a fragment of its pathway.

1. Alcohol dehydrogenase (ethanol, NADP), EC 1.1.1.1, 1.1.1.184, 1.1.1.2
   Ethanol + NADP+ ⇌ Acetaldehyde + H+ + NADPH  (cytosol)
   Genes: WP_055427185.1

2. Enolase, EC 4.2.1.11
   D-Glycerate 2-phosphate ⇌ H2O + Phosphoenolpyruvate  (cytosol)
   Genes: WP_055427073.1

3. Pyruvate kinase, EC 2.7.1.40
   ADP + H+ + Phosphoenolpyruvate → ATP + Pyruvate  (cytosol)
   Genes: WP_055427038.1

4. L-lactate dehydrogenase, EC 1.1.1.27
   L-Lactate + NAD+ ⇌ H+ + NADH + Pyruvate  (cytosol)
   Genes: WP_055426491.1 or WP_055427784.1

5. Fructose-bisphosphate aldolase, EC 4.1.2.13
   D-Fructose 1,6-bisphosphate ⇌ Dihydroxyacetone phosphate + Glyceraldehyde 3-phosphate  (cytosol)
   Genes: WP_055426750.1

6. Triose-phosphate isomerase, EC 5.3.1.1
   Dihydroxyacetone phosphate ⇌ Glyceraldehyde 3-phosphate  (cytosol)
   Genes: WP_055427786.1 or WP_055427787.1

7. Glyceraldehyde-3-phosphate dehydrogenase, EC 1.2.1.59
   Glyceraldehyde 3-phosphate + NAD+ + Phosphate ⇌ 3-Phospho-D-glyceroyl phosphate + H+ + NADH  (cytosol)
   Genes: WP_055427818.1

8. Phosphoglycerate kinase, EC 2.7.2.3
   3-Phospho-D-glycerate + ATP ⇌ 3-Phospho-D-glyceroyl phosphate + ADP  (cytosol)
   Genes: WP_055427787.1

9. Fructose-bisphosphatase, EC 3.1.3.11
   D-Fructose 1,6-bisphosphate + H2O → D-Fructose 6-phosphate + Phosphate  (cytosol)
   Genes: WP_055426947.1

10. Glucose-6-phosphate isomerase, EC 5.3.1.9
   D-Glucose 6-phosphate ⇌ D-Fructose 6-phosphate  (cytosol)
   Genes: WP_055427706.1

11. Phosphoglycerate mutase, EC 5.4.2.12
   D-Glycerate 2-phosphate ⇌ 3-Phospho-D-glycerate  (cytosol)
   Genes: WP_034525883.1 or WP_055427342.1 or WP_055427803.1

12. Glucose-6-phosphate phosphatase, EC 3.1.3.9
   D-Glucose 6-phosphate + H2O → D-Glucose + Phosphate  (cytosol)
   Genes: WP_055426615.1

13. Hexokinase (D-glucose:ATP), EC 2.7.1.2
   ATP + D-Glucose → ADP + D-Glucose 6-phosphate + H+  (cytosol)
   Genes: WP_055426745.1 or WP_055428269.1

14. 1,4-alpha-glucan branching enzyme (glycogen -> bglycogen), EC 2.4.1.18
   Glycogen → Branching glycogen  (cytosol)
   Genes: WP_055427057.1

15. Glycogen phosphorylase, EC 2.4.1.1
   Branching glycogen + Phosphate → D-Glucose 1-phosphate  (cytosol)
   Genes: WP_055426701.1

16. Glucose-1-phosphate adenylyltransferase, EC 2.7.7.27
   ATP + D-Glucose 1-phosphate + H+ → ADPglucose + Diphosphate  (cytosol)
   Genes: WP_055427327.1

17. Glycogen synthase (ADPGlc), EC 2.4.1.21
   ADPglucose → ADP + Glycogen + H+  (cytosol)
   Genes: WP_055426843.1

18. Glycogen phosphorylase
   Glycogen + Phosphate → D-Glucose 1-phosphate  (cytosol)
   Genes: WP_055426701.1 or WP_055427057.1

19. Glycogen debranching enzyme (bglycogen -> glycogen), EC 2.4.1.18
   Branching glycogen → Glycogen  (cytosol)
   Genes: WP_055427033.1

Genes: WP_055427185.1, WP_055427073.1, WP_055426750.1, WP_055426947.1, WP_055426615.1, WP_055427818.1, WP_055427057.1, WP_055426701.1, WP_055426843.1, WP_055427033.1, WP_055427327.1, WP_055426745.1, WP_055428269.1, WP_055426491.1, WP_055427784.1, WP_055427706.1, WP_055427787.1, WP_034525883.1, WP_055427342.1, WP_055427803.1, WP_055427038.1, WP_055427786.1